Organism: Gimesia panareensis. Proteins placed by automatic annotation (unreviewed entries).

Member: D-alanine--D-alanine ligase (EC 6.3.2.4). Genes: ddl (Enr10x_01820, A0A517PZT7)
  2 D-alanine + ATP = D-alanyl-D-alanine + ADP + phosphate + H(+) [RHEA:11224]
Member: UDP-N-acetylmuramate dehydrogenase (EC 1.3.1.98). Genes: murB (Enr10x_44510, A0A517QBV0)
  UDP-N-acetyl-alpha-D-muramate + NADP(+) = UDP-N-acetyl-3-O-(1-carboxyvinyl)-alpha-D-glucosamine + NADPH + H(+) [RHEA:12248]
Member: UDP-N-acetylmuramoyl-L-alanine--D-glutamate ligase (EC 6.3.2.9). Genes: murD (Enr10x_18600, A0A518A795)
  UDP-N-acetyl-alpha-D-muramoyl-L-alanine + D-glutamate + ATP = UDP-N-acetyl-alpha-D-muramoyl-L-alanyl-D-glutamate + ADP + phosphate + H(+) [RHEA:16429]
Member: UDP-N-acetylglucosamine 1-carboxyvinyltransferase (EC 2.5.1.7). Genes: murA (Enr10x_35100, A0A517Q999)
  phosphoenolpyruvate + UDP-N-acetyl-alpha-D-glucosamine = UDP-N-acetyl-3-O-(1-carboxyvinyl)-alpha-D-glucosamine + phosphate [RHEA:18681]
Member: UDP-N-acetylmuramate--L-alanine ligase (EC 6.3.2.8). Genes: murC (Enr10x_44520, A0A517QBU4)
  UDP-N-acetyl-alpha-D-muramate + L-alanine + ATP = UDP-N-acetyl-alpha-D-muramoyl-L-alanine + ADP + phosphate + H(+) [RHEA:23372]
Member: UDP-N-acetylmuramoyl-L-alanyl-D-glutamate--2,6-diaminopimelate ligase (EC 6.3.2.13). Genes: murE (Enr10x_24260, A0A517Q663)
  UDP-N-acetyl-alpha-D-muramoyl-L-alanyl-D-glutamate + meso-2,6-diaminopimelate + ATP = UDP-N-acetyl-alpha-D-muramoyl-L-alanyl-gamma-D-glutamyl-meso-2,6-diaminopimelate + ADP + phosphate + H(+) [RHEA:23676]
Member: UDP-N-acetylmuramoyl-tripeptide--D-alanyl-D-alanine ligase (EC 6.3.2.10). Genes: murF (Enr10x_24250, A0A517Q638)
  D-alanyl-D-alanine + UDP-N-acetyl-alpha-D-muramoyl-L-alanyl-gamma-D-glutamyl-meso-2,6-diaminopimelate + ATP = UDP-N-acetyl-alpha-D-muramoyl-L-alanyl-gamma-D-glutamyl-meso-2,6-diaminopimeloyl-D-alanyl-D-alanine + ADP + phosphate + H(+) [RHEA:28374]
Member: phospho-N-acetylmuramoyl-pentapeptide-transferase (EC 2.7.8.13). Genes: mraY (Enr10x_24240, A0A517Q640)
  UDP-N-acetyl-alpha-D-muramoyl-L-alanyl-gamma-D-glutamyl-meso-2,6-diaminopimeloyl-D-alanyl-D-alanine + di-trans,octa-cis-undecaprenyl phosphate = di-trans,octa-cis-undecaprenyl diphospho-N-acetyl-alpha-D-muramoyl-L-alanyl-D-glutamyl-meso-2,6-diaminopimeloyl-D-alanyl-D-alanine + UMP [RHEA:28386]
Member: undecaprenyldiphospho-muramoylpentapeptide beta-N-acetylglucosaminyltransferase (EC 2.4.1.227). Genes: murG (Enr10x_24220, A0A517Q673)
  di-trans,octa-cis-undecaprenyl diphospho-N-acetyl-alpha-D-muramoyl-L-alanyl-D-glutamyl-meso-2,6-diaminopimeloyl-D-alanyl-D-alanine + UDP-N-acetyl-alpha-D-glucosamine = di-trans,octa-cis-undecaprenyl diphospho-[N-acetyl-alpha-D-glucosaminyl-(1->4)]-N-acetyl-alpha-D-muramoyl-L-alanyl-D-glutamyl-meso-2,6-diaminopimeloyl-D-alanyl-D-alanine + UDP + H(+) [RHEA:31227]
Other members. Genes: ykuD (Enr10x_03600, A0A517Q0E2), murJ (Enr10x_43980, A0A517QBT6)

Pathway: peptidoglycan biosynthesis (cell wall biogenesis) in Gimesia panareensis.
